Pathway: Nicotinate and nicotinamide metabolism - Candidatus Desulfofervidus auxilii
KEGG pathway daw00760
Organism: Candidatus Desulfofervidus auxilii (Prokaryotes > Bacteria > Thermodesulfobacteriota > Desulfofervidus)
Projected from a reference pathway through KEGG orthologs, so not all of it need apply to this organism.
Only part of this genome's gene assignments is listed here.
Class: Metabolism > Metabolism of cofactors and vitamins

Reactions
  Quinolinate => Nicotinate D-ribonucleotide. Nicotinate D-ribonucleotide + Diphosphate + CO2 <=> Quinolinate + 5-Phospho-alpha-D-ribose 1-diphosphate (R03348, EC 2.4.2.19). Catalysed by nicotinate-nucleotide pyrophosphorylase (carboxylating): HS1_001391.
  Nicotinate D-ribonucleotide => Nicotinate D-ribonucleoside. Nicotinate D-ribonucleotide + H2O <=> Nicotinate D-ribonucleoside + Orthophosphate (R03346, EC 3.1.3.5). Catalysed by 5'/3'-nucleotidase: HS1_001424.
  Nicotinate D-ribonucleoside <=> Nicotinate. Nicotinate D-ribonucleoside + Orthophosphate <=> Nicotinate + alpha-D-Ribose 1-phosphate + H+ (R02295, EC 2.4.2.1). Catalysed by purine-nucleoside phosphorylase: HS1_001259.
  Nicotinamide D-ribonucleotide => Nicotinamide-beta-riboside. Nicotinamide D-ribonucleotide + H2O <=> Nicotinamide-beta-riboside + Orthophosphate (R02323, EC 3.1.3.5). Catalysed by 5'/3'-nucleotidase: HS1_001424.
  Nicotinamide-beta-riboside <=> Nicotinamide. Nicotinamide-beta-riboside + Orthophosphate <=> Nicotinamide + alpha-D-Ribose 1-phosphate (R02294, EC 2.4.2.1). Catalysed by purine-nucleoside phosphorylase: HS1_001259.
